A KEGG organism pathway
Organism: Aquipluma nitroreducens (Prokaryotes > Bacteria > Bacteroidota > Aquipluma)
Genes are placed on KEGG's reference pathway by orthology. The organism may not use every step.

Genes:
AQPE_1797: peptidyl-prolyl cis-trans isomerase PpiA precursor [K03767; EC 5.2.1.8]

This pathway is Viral life cycle - HIV-1 - Aquipluma nitroreducens.
KEGG pathway anf03250
Class: Genetic Information Processing > Information processing in viruses
